Adenosylcobalamin biosynthesis in Haladaptatus litoreus

Class: Cofactor biosynthesis. Proteins placed by automatic annotation (unreviewed entries).

Sub-pathway: cob(II)yrinate a,c-diamide from sirohydrochlorin (anaerobic route)
Step 10 of 10: cobyrinate a,c-diamide synthase (glutamine-hydrolyzing) (EC 6.3.5.11). Genes: cbiA (SAMN05421858_3224, A0A1N7CSQ7)
  cob(II)yrinate + 2 L-glutamine + 2 ATP + 2 H2O = cob(II)yrinate a,c diamide + 2 L-glutamate + 2 ADP + 2 phosphate + 2 H(+) [RHEA:26289]

Sub-pathway: adenosylcobalamin from cob(II)yrinate a,c-diamide
Step 7 of 7: adenosylcobinamide-GDP ribazoletransferase (EC 2.7.8.26). Genes: cobS (SAMN05421858_3230, A0A1N7CSQ6)
  alpha-ribazole 5'-phosphate + adenosylcob(III)inamide-GDP = adenosylcob(III)alamin 5'-phosphate + GMP + H(+) [RHEA:23560]
  alpha-ribazole + adenosylcob(III)inamide-GDP = adenosylcob(III)alamin + GMP + H(+) [RHEA:16049]

Not placed at a step:
Member: threonine-phosphate decarboxylase (EC 4.1.1.81). Genes: SAMN05421858_3227 (A0A1N7CSX0)
  O-phospho-L-threonine + H(+) = (R)-1-aminopropan-2-yl phosphate + CO2 [RHEA:11492]
Other members. Genes: cobQ (SAMN05421858_3222, A0A1N7CSX3), cobD (SAMN05421858_3231, A0A1N7CTB7)
